Thiamine diphosphate biosynthesis in Planctopirus limnophila DSM 3776

Class: Cofactor biosynthesis. Proteins placed by automatic annotation (unreviewed entries).

Sub-pathway: thiamine phosphate from 4-amino-2-methyl-5-diphosphomethylpyrimidine and 4-methyl-5-(2-phosphoethyl)-thiazole
Step 1 of 1: thiamine phosphate synthase (EC 2.5.1.3). Genes: thiE (Plim_0604, D5SQY4)
  2-(2-carboxy-4-methylthiazol-5-yl)ethyl phosphate + 4-amino-2-methyl-5-(diphosphooxymethyl)pyrimidine + 2 H(+) = thiamine phosphate + CO2 + diphosphate [RHEA:47848]
  2-[(2R,5Z)-2-carboxy-4-methylthiazol-5(2H)-ylidene]ethyl phosphate + 4-amino-2-methyl-5-(diphosphooxymethyl)pyrimidine + 2 H(+) = thiamine phosphate + CO2 + diphosphate [RHEA:47844]
  4-methyl-5-(2-phosphooxyethyl)-thiazole + 4-amino-2-methyl-5-(diphosphooxymethyl)pyrimidine + H(+) = thiamine phosphate + diphosphate [RHEA:22328]

Sub-pathway: thiamine diphosphate from thiamine phosphate
Step 1 of 1: thiamine-phosphate kinase (EC 2.7.4.16). Genes: thiL (Plim_1244, D5SUM6)
  thiamine phosphate + ATP = thiamine diphosphate + ADP [RHEA:15913]

Not placed at a step:
Member: phosphomethylpyrimidine synthase (EC 4.1.99.17). Genes: thiC (Plim_1742, D5SXK5)
  5-amino-1-(5-phospho-beta-D-ribosyl)imidazole + S-adenosyl-L-methionine = 4-amino-2-methyl-5-(phosphooxymethyl)pyrimidine + CO + 5'-deoxyadenosine + formate + L-methionine + 3 H(+) [RHEA:24840]
Member: thiazole synthase (EC 2.8.1.10). Genes: thiG (Plim_3633, D5SVT5)
  [ThiS sulfur-carrier protein]-C-terminal-Gly-aminoethanethioate + 2-iminoacetate + 1-deoxy-D-xylulose 5-phosphate = [ThiS sulfur-carrier protein]-C-terminal Gly-Gly + 2-[(2R,5Z)-2-carboxy-4-methylthiazol-5(2H)-ylidene]ethyl phosphate + 2 H2O + H(+) [RHEA:26297]
